Amino acid metabolism > biosynthesis > aspartate family > aspartate-derived amino acids > homoserine kinase
Aquilegia oxysepala, MapMan bin assignment (PLAZA 5.0)

Identifier: 4.1.2.2.5
Parent bin: Amino acid metabolism > biosynthesis > aspartate family > aspartate-derived amino acids

Genes assigned to this bin (1):
- Aqoxy1G01703
